MapMan bin: Protein biosynthesis > ribosome biogenesis > rRNA biosynthesis > post-transcriptional rRNA modification > methylation > C/D small nucleolar ribonucleoprotein (snoRNP) rRNA methylation complex > snoRNP scaffold component Nop58
Species: Cucumis sativus L.
Database: MapMan bin assignment (PLAZA 5.0)
Identifier: 17.1.1.2.1.5.3
Parent bin: Protein biosynthesis > ribosome biogenesis > rRNA biosynthesis > post-transcriptional rRNA modification > methylation > C/D small nucleolar ribonucleoprotein (snoRNP) rRNA methylation complex

Genes assigned to this bin (1):
- CsaV3_2G004440
